Arginine and proline metabolism - Methylobacterium indicum
KEGG pathway mind00330
Organism: Methylobacterium indicum (Prokaryotes > Bacteria > Alphaproteobacteria > Methylobacterium)
The steps and any description are KEGG's general ones. This genome's genes are matched to them by orthology.
Class: Metabolism > Amino acid metabolism

## Proline biosynthesis, glutamate => proline (module M00015, complete in this genome)
(1) L-Glutamate => L-Glutamyl 5-phosphate. ATP + L-Glutamate <=> ADP + L-Glutamyl 5-phosphate (R00239, EC 2.7.2.11). Catalysed by glutamate 5-kinase: proB (mvi_50840).
(2) L-Glutamyl 5-phosphate => L-Glutamate 5-semialdehyde. L-Glutamate 5-semialdehyde + Orthophosphate + NADP+ <=> L-Glutamyl 5-phosphate + NADPH + H+ (R03313, EC 1.2.1.41). Catalysed by glutamate-5-semialdehyde dehydrogenase: proA (mvi_18420).
(3) L-Glutamate 5-semialdehyde <=> (S)-1-Pyrroline-5-carboxylate. L-Glutamate 5-semialdehyde <=> (S)-1-Pyrroline-5-carboxylate + H2O (R03314). Non-enzymatic.
(4) (S)-1-Pyrroline-5-carboxylate <=> L-Proline. L-Proline + NADP+ <=> (S)-1-Pyrroline-5-carboxylate + NADPH + H+ (R01251, EC 1.5.1.2). Catalysed by pyrroline-5-carboxylate reductase: proC (mvi_12760).

## Polyamine biosynthesis, arginine => ornithine => putrescine (module M00134, complete in this genome)
(1) L-Arginine => L-Ornithine. L-Arginine + H2O <=> L-Ornithine + Urea (R00551, EC 3.5.3.1). Catalysed by arginase: mvi_29570.
(2) L-Ornithine => Putrescine. L-Ornithine <=> Putrescine + CO2 (R00670, EC 4.1.1.17). Catalysed by ornithine decarboxylase: mvi_07200, speF (mvi_34860).

## GABA biosynthesis, eukaryotes, putrescine => GABA (module M00135, complete in this genome)
(1) Putrescine => N-Acetylputrescine. Reaction R01156. No gene is listed for this step.
(2) N-Acetylputrescine => N4-Acetylaminobutanal. N-Acetylputrescine + H2O + Oxygen <=> N4-Acetylaminobutanal + Ammonia + Hydrogen peroxide (R04025, EC 1.4.3.4). Catalysed by monoamine oxidase: mvi_59280.
(3) N4-Acetylaminobutanal => 4-Acetamidobutanoate. N4-Acetylaminobutanal + NAD+ + H2O <=> 4-Acetamidobutanoate + NADH + H+ (R05050, EC 1.2.1.3). Catalysed by aldehyde dehydrogenase (NAD+): mvi_56690, mvi_37880, mvi_38060.
(4) 4-Acetamidobutanoate => 4-Aminobutanoate. Reaction R01987. No gene is listed for this step.

## Proline degradation, proline => glutamate (module M00970, complete in this genome)
(1) L-Proline => (S)-1-Pyrroline-5-carboxylate. L-Proline + Quinone <=> (S)-1-Pyrroline-5-carboxylate + Hydroquinone (R01253, EC 1.5.5.2). Catalysed by RHH-type transcriptional regulator, proline utilization regulon repressor / proline dehydrogenase / delta 1-pyrroline-5-carboxylate dehydrogenase: putA (mvi_39960).
(2) (S)-1-Pyrroline-5-carboxylate <=> L-Glutamate 5-semialdehyde. L-Glutamate 5-semialdehyde <=> (S)-1-Pyrroline-5-carboxylate + H2O (R03314). Non-enzymatic.
(3) L-Glutamate 5-semialdehyde => L-Glutamate. L-Glutamate 5-semialdehyde + NADP+ + H2O <=> L-Glutamate + NADPH + H+ (R13148, EC 1.2.1.88). Catalysed by RHH-type transcriptional regulator, proline utilization regulon repressor / proline dehydrogenase / delta 1-pyrroline-5-carboxylate dehydrogenase: putA.

## GABA biosynthesis, prokaryotes, putrescine => GABA (module M00136, partly present)
(1) Putrescine => gamma-L-Glutamylputrescine. Reaction R07414. No gene is listed for this step.
(2) gamma-L-Glutamylputrescine => gamma-Glutamyl-gamma-aminobutyraldehyde. gamma-L-Glutamylputrescine + H2O + Oxygen <=> gamma-Glutamyl-gamma-aminobutyraldehyde + Ammonia + Hydrogen peroxide (R07415, EC 1.4.3.-). Catalysed by gamma-glutamylputrescine oxidase: mvi_56550.
(3) gamma-Glutamyl-gamma-aminobutyraldehyde => 4-(L-gamma-Glutamylamino)butanoate. gamma-Glutamyl-gamma-aminobutyraldehyde + NAD+ + H2O <=> 4-(L-gamma-Glutamylamino)butanoate + NADH + H+ (R07417, EC 1.2.1.99). Catalysed by 4-(gamma-glutamylamino)butanal dehydrogenase: mvi_63890. Alternatively: gamma-Glutamyl-gamma-aminobutyraldehyde + NADP+ + H2O <=> 4-(L-gamma-Glutamylamino)butanoate + NADPH + H+ (R07418, EC 1.2.1.99). Catalysed by 4-(gamma-glutamylamino)butanal dehydrogenase: mvi_63890.
(4) 4-(L-gamma-Glutamylamino)butanoate => 4-Aminobutanoate. Reaction R07419. No gene is listed for this step.

## Further reactions
- Agmatine => Putrescine. Agmatine + H2O <=> Putrescine + Urea (R01157, EC 3.5.3.11). Catalysed by agmatinase: mvi_53660.
- L-Arginine <=> Guanidinoacetate. L-Arginine + Glycine <=> L-Ornithine + Guanidinoacetate (R00565, EC 2.1.4.1). Catalysed by glycine amidinotransferase: mvi_46360.
- (S)-1-Pyrroline-5-carboxylate <=> L-Proline. L-Proline + NAD+ <=> (S)-1-Pyrroline-5-carboxylate + NADH + H+ (R01248, EC 1.5.1.2). Catalysed by pyrroline-5-carboxylate reductase: proC.
- 4-Guanidinobutanamide => 4-Guanidinobutanoate. 4-Guanidinobutanamide + H2O <=> 4-Guanidinobutanoate + Ammonia (R03180, EC 3.5.1.4). Catalysed by amidase: mvi_55780, mvi_56390, gatA_1 (mvi_01290), mvi_43400, amiC (mvi_06720).
- 4-Aminobutanoate => 4-Guanidinobutanoate. L-Arginine + 4-Aminobutanoate <=> L-Ornithine + 4-Guanidinobutanoate (R01989, EC 2.1.4.1). Catalysed by glycine amidinotransferase: mvi_46360.
- 4-Aminobutyraldehyde => 4-Aminobutanoate. 4-Aminobutyraldehyde + NADP+ + H2O <=> 4-Aminobutanoate + NADPH + H+ (R01986, EC 1.2.1.3). Catalysed by aldehyde dehydrogenase (NAD+): mvi_56690, mvi_37880, mvi_38060.
- 4-Aminobutyraldehyde => 4-Aminobutanoate. 4-Aminobutyraldehyde + NAD+ + H2O <=> 4-Aminobutanoate + NADH + H+ (R02549, EC 1.2.1.3). Catalysed by aldehyde dehydrogenase (NAD+): mvi_56690, mvi_37880, mvi_38060.
- Putrescine => N-Acetylputrescine. Acetyl-CoA + Putrescine <=> CoA + N-Acetylputrescine (R01154, EC 2.3.1.57). Catalysed by diamine N-acetyltransferase: mvi_47190.
- Creatinine <=> Creatine. Creatinine + H2O <=> Creatine (R01884, EC 3.5.2.10). Catalysed by creatinine amidohydrolase: mvi_14110.
- N-Methylhydantoin <=> N-Carbamoylsarcosine. ATP + N-Methylhydantoin + 2 H2O <=> ADP + Orthophosphate + N-Carbamoylsarcosine (R03187, EC 3.5.2.14). Catalysed by N-methylhydantoinase A: mvi_52100, mvi_52120, mvi_52550, mvi_41420; N-methylhydantoinase B: hyuB_1 (mvi_52110), hyuB_2 (mvi_52130), mvi_52560, mvi_41430.
- L-Glutamate 5-semialdehyde => L-Glutamate. L-Glutamate 5-semialdehyde + NAD+ + H2O <=> L-Glutamate + NADH + H+ (R00245, EC 1.2.1.88). Catalysed by RHH-type transcriptional regulator, proline utilization regulon repressor / proline dehydrogenase / delta 1-pyrroline-5-carboxylate dehydrogenase: putA.
- (S)-1-Pyrroline-5-carboxylate => L-Glutamate. (S)-1-Pyrroline-5-carboxylate + NAD+ + 2 H2O <=> L-Glutamate + NADH + H+ (R00707, EC 1.2.1.88). Catalysed by RHH-type transcriptional regulator, proline utilization regulon repressor / proline dehydrogenase / delta 1-pyrroline-5-carboxylate dehydrogenase: putA.
- L-1-Pyrroline-3-hydroxy-5-carboxylate => Hydroxyproline. Hydroxyproline + NAD+ <=> L-1-Pyrroline-3-hydroxy-5-carboxylate + NADH + H+ (R03291, EC 1.5.1.2). Catalysed by pyrroline-5-carboxylate reductase: proC.
- L-1-Pyrroline-3-hydroxy-5-carboxylate => Hydroxyproline. Hydroxyproline + NADP+ <=> L-1-Pyrroline-3-hydroxy-5-carboxylate + NADPH + H+ (R03293, EC 1.5.1.2). Catalysed by pyrroline-5-carboxylate reductase: proC.
- L-4-Hydroxyglutamate semialdehyde => L-erythro-4-Hydroxyglutamate. L-erythro-4-Hydroxyglutamate + NADH + H+ <=> L-4-Hydroxyglutamate semialdehyde + NAD+ + H2O (R05051, EC 1.2.1.88). Catalysed by RHH-type transcriptional regulator, proline utilization regulon repressor / proline dehydrogenase / delta 1-pyrroline-5-carboxylate dehydrogenase: putA.
- L-erythro-4-Hydroxyglutamate => (4R)-4-Hydroxy-2-oxoglutarate. L-erythro-4-Hydroxyglutamate + 2-Oxoglutarate <=> (4R)-4-Hydroxy-2-oxoglutarate + L-Glutamate (R05052, EC 2.6.1.1). Catalysed by aspartate aminotransferase: aatA (mvi_31240).
- L-erythro-4-Hydroxyglutamate => (4R)-4-Hydroxy-2-oxoglutarate. D-Aspartate + (4R)-4-Hydroxy-2-oxoglutarate <=> Oxaloacetate + L-erythro-4-Hydroxyglutamate (R05053, EC 2.6.1.21). Catalysed by D-alanine transaminase: mvi_16390.
- L-1-Pyrroline-3-hydroxy-5-carboxylate => L-erythro-4-Hydroxyglutamate. L-1-Pyrroline-3-hydroxy-5-carboxylate + NAD+ + 2 H2O <=> L-erythro-4-Hydroxyglutamate + NADH + H+ (R04444, EC 1.2.1.88). Catalysed by RHH-type transcriptional regulator, proline utilization regulon repressor / proline dehydrogenase / delta 1-pyrroline-5-carboxylate dehydrogenase: putA.
- L-1-Pyrroline-3-hydroxy-5-carboxylate => L-erythro-4-Hydroxyglutamate. L-1-Pyrroline-3-hydroxy-5-carboxylate + NADP+ + 2 H2O <=> L-erythro-4-Hydroxyglutamate + NADPH + H+ (R04445, EC 1.2.1.88). Catalysed by RHH-type transcriptional regulator, proline utilization regulon repressor / proline dehydrogenase / delta 1-pyrroline-5-carboxylate dehydrogenase: putA.
- L-Ornithine <=> L-Proline. L-Ornithine <=> L-Proline + Ammonia (R00671, EC 4.3.1.12). Catalysed by ornithine cyclodeaminase: mvi_29560.
- Peptide => L-Proline. Peptide + H2O <=> L-Proline + Peptide (R00135, EC 3.4.11.5). Catalysed by proline iminopeptidase: mvi_49120.

## Modules complete in this genome
- Polyamine biosynthesis, arginine => ornithine => putrescine (M00134)
- GABA biosynthesis, eukaryotes, putrescine => GABA (M00135)
- Proline biosynthesis, glutamate => proline (M00015)
- Proline degradation, proline => glutamate (M00970)
